Protein modification > targeting peptide maturation > endomembrane system > SPC endoplasmic signal peptidase complex > component SPCs1
Populus trichocarpa, MapMan bin assignment (PLAZA 5.0)

Identifier: 18.11.1.1.2
Parent bin: Protein modification > targeting peptide maturation > endomembrane system > SPC endoplasmic signal peptidase complex

Genes assigned to this bin (2):
- LOC7477027 (signal peptidase complex subunit 1)
- LOC7494772 (signal peptidase complex subunit 1)
